A KEGG organism pathway
Organism: Clostridium butyricum (Prokaryotes > Bacteria > Clostridia > Clostridium)
Derived from the reference map by orthology, which does not show that the pathway is active here.

## Reaction sequence 1
Step 1: Phosphatidate => CDP-diacylglycerol. CTP + Phosphatidate <=> Diphosphate + CDP-diacylglycerol (R01799, EC 2.7.7.41). Catalysed by phosphatidate cytidylyltransferase: ATN24_07600.
Step 2: CDP-diacylglycerol => Phosphatidylserine. CDP-diacylglycerol + L-Serine <=> CMP + Phosphatidylserine (R01800, EC 2.7.8.8). Catalysed by CDP-diacylglycerol---serine O-phosphatidyltransferase: ATN24_04345, ATN24_06060.
Step 3: Phosphatidylserine => Phosphatidylethanolamine. Phosphatidylserine <=> Phosphatidylethanolamine + CO2 (R02055, EC 4.1.1.65). Catalysed by phosphatidylserine decarboxylase: ATN24_01580.

## Further reactions
  1,2-Diacyl-sn-glycerol => Phosphatidate. ATP + 1,2-Diacyl-sn-glycerol <=> ADP + Phosphatidate (R02240, EC 2.7.1.107). Catalysed by diacylglycerol kinase (ATP): ATN24_05305; diacylglycerol kinase (ATP): ATN24_04350.
  sn-Glycero-3-phosphocholine => sn-Glycerol 3-phosphate + Choline. sn-Glycero-3-phosphocholine + H2O <=> Choline + sn-Glycerol 3-phosphate (R01030, EC 3.1.4.46). Catalysed by glycerophosphoryl diester phosphodiesterase: ATN24_12615.
  sn-Glycerol 3-phosphate <=> Glycerone phosphate. sn-Glycerol 3-phosphate + NAD+ <=> Glycerone phosphate + NADH + H+ (R00842, EC 1.1.1.94). Catalysed by glycerol-3-phosphate dehydrogenase (NAD(P)+): gpsA (ATN24_07300).
  1-Acyl-sn-glycerol 3-phosphate => Phosphatidate. Phosphatidate + CoA <=> 1-Acyl-sn-glycerol 3-phosphate + Acyl-CoA (R02241, EC 2.3.1.51). Catalysed by 1-acyl-sn-glycerol-3-phosphate acyltransferase: ATN24_04390, ATN24_00935.
  Glycerone phosphate => sn-Glycerol 1-phosphate. sn-Glycerol 1-phosphate + NAD+ <=> Glycerone phosphate + NADH + H+ (R05679, EC 1.1.1.261). Catalysed by glycerol-1-phosphate dehydrogenase [NAD(P)+]: ATN24_19815.
  Glycerone phosphate => sn-Glycerol 1-phosphate. sn-Glycerol 1-phosphate + NADP+ <=> Glycerone phosphate + NADPH + H+ (R05680, EC 1.1.1.261). Catalysed by glycerol-1-phosphate dehydrogenase [NAD(P)+]: ATN24_19815.
  sn-Glycerol 3-phosphate <=> Glycerone phosphate. sn-Glycerol 3-phosphate + NADP+ <=> Glycerone phosphate + NADPH + H+ (R00844, EC 1.1.1.94). Catalysed by glycerol-3-phosphate dehydrogenase (NAD(P)+): gpsA.
  sn-Glycerol 3-phosphate <=> Glycerone phosphate. sn-Glycerol 3-phosphate + FAD <=> Glycerone phosphate + FADH2 (R00848, EC 1.1.5.3). Catalysed by glycerol-3-phosphate dehydrogenase: ATN24_12585.
  sn-Glycero-3-phosphoethanolamine => Ethanolamine + sn-Glycerol 3-phosphate. sn-Glycero-3-phosphoethanolamine + H2O <=> Ethanolamine + sn-Glycerol 3-phosphate (R01470, EC 3.1.4.46). Catalysed by glycerophosphoryl diester phosphodiesterase: ATN24_12615.
  CDP-diacylglycerol => Phosphatidylglycerophosphate. CDP-diacylglycerol + sn-Glycerol 3-phosphate <=> CMP + Phosphatidylglycerophosphate (R01801, EC 2.7.8.5). Catalysed by CDP-diacylglycerol---glycerol-3-phosphate 3-phosphatidyltransferase: ATN24_07740.
  Phosphatidylglycerophosphate => Phosphatidylglycerol. Phosphatidylglycerophosphate + H2O <=> Phosphatidylglycerol + Orthophosphate (R02029, EC 3.1.3.27). Catalysed by phosphatidylglycerophosphatase C: ATN24_00355.
  Phosphatidylglycerol => Cardiolipin. 2 Phosphatidylglycerol <=> Cardiolipin + Glycerol (R07390, EC 2.7.8.-). Catalysed by cardiolipin synthase A/B: ATN24_15555, ATN24_10275.

## Other genes on the map
  ATN24_05740: lysophospholipase [K01048; EC 3.1.1.5]
  ATN24_11715: lysophospholipase [K01048; EC 3.1.1.5]

## Compounds on the reference map, across all species
Acyl-CoA; L-Serine; Acetaldehyde; sn-Glycerol 3-phosphate; Glycerone phosphate; Choline; Phosphatidylcholine; Ethanolamine; CDP-diacylglycerol; CDP-choline; Phosphatidylglycerol; Ethanolamine phosphate; Phosphatidylethanolamine; Phosphatidate; CDP-glycerol; CDP-ethanolamine; Choline phosphate; sn-Glycerol 1-phosphate; 1,2-Diacyl-sn-glycerol; sn-Glycero-3-phosphocholine; 1-Acyl-sn-glycerol 3-phosphate; 1-Phosphatidyl-D-myo-inositol; N-Methylethanolamine phosphate; sn-Glycero-3-phosphoethanolamine; Phosphatidyl-N-methylethanolamine; Acetylcholine; Phosphatidylserine; Acylglycerone phosphate; 1-Acylglycerophosphoinositol; L-Serine-phosphoethanolamine; Phosphatidylglycerophosphate; 2-Acyl-sn-glycerol 3-phosphate; 1-Acyl-sn-glycero-3-phosphocholine; 2-Acyl-sn-glycero-3-phosphocholine; Phosphatidyl-N-dimethylethanolamine; 1-Acyl-sn-glycero-3-phosphoethanolamine; 3-(O-Geranylgeranyl)-sn-glycerol 1-phosphate; 2,3-Bis-(O-geranylgeranyl)-sn-glycerol 1-phosphate; 2-Acyl-sn-glycero-3-phosphoethanolamine; 2-Acyl-sn-glycero-3-phosphoserine; Aminoacyl-phosphatidylglycerol; Cardiolipin; Triethanolamine; Diethanolamine; Phosphodimethylethanolamine; CDP-2,3-bis-(O-geranylgeranyl)-sn-glycerol; 1-Acyl-sn-glycero-3-phosphoserine; 1-Acyl-sn-glycero-3-phosphoglycerol; Monolysocardiolipin; Diacylglycerylhomoserine; Diacylglyceryl-N,N,N-trimethylhomoserine; 2,3-Bis-(O-geranylgeranyl)-sn-glycero-1-phospho-L-serine; 2,3-Bis-(O-phytanyl)-sn-glycerol 1-phosphate; Heptaprenylglyceryl phosphate; Heptaprenylglycerol; Diacetylheptaprenylglycerol

The pathway described above: Glycerophospholipid metabolism - Clostridium butyricum
KEGG pathway cbut00564
Class: Metabolism > Lipid metabolism

## Modules complete in this genome
  Phosphatidylethanolamine (PE) biosynthesis, PA => PS => PE (M00093)

## Related pathways
  Glycolysis / Gluconeogenesis; Glycine, serine and threonine metabolism; Glycerolipid metabolism; Inositol phosphate metabolism; Pyruvate metabolism
